Organism: Brassica oleracea
Source: MapMan bin assignment (PLAZA 5.0)

Genes assigned to this bin (3):
- BolC9t57762H
- BolC2t07563H
- BolC3t13948H

MapMan bin: Protein biosynthesis > ribosome biogenesis > large ribosomal subunit (LSU) > LSU proteome > component RPP3
Identifier: 17.1.2.1.48
Parent bin: Protein biosynthesis > ribosome biogenesis > large ribosomal subunit (LSU) > LSU proteome
